# Lysosome - Lacipirellula parvula
KEGG pathway lpav04142
Organism: Lacipirellula parvula (Prokaryotes > Bacteria > Planctomycetota > Lacipirellula)
The steps and any description are KEGG's general ones. This genome's genes are matched to them by orthology.
Class: Cellular Processes > Transport and catabolism

Lysosomes are membrane-delimited organelles in animal cells serving as the cell's main digestive compartment to which all sorts of macromolecules are delivered for degradation. They contain more than 40 hydrolases in an acidic environment (pH of about 5). After synthesis in the ER, lysosomal enzymes are decorated with mannose-6-phosphate residues, which are recognized by mannose-6-phosphate receptors in the trans-Golgi network. They are packaged into clathrin-coated vesicles and are transported to late endosomes. Substances for digestion are acquired by the lysosomes via a series of processes including endocytosis, phagocytosis, and autophagy.

## Genes
  PLANPX_2958: alpha-L-fucosidase [K01206; EC 3.2.1.51]
  PLANPX_4248: sialidase [K01186; EC 3.2.1.18]
  PLANPX_2904: sulfatase [K01136; EC 3.1.6.13]
  PLANPX_0171: sulfatase [K01565; EC 3.10.1.1]
  PLANPX_2453: arylsulfatase [K01565; EC 3.10.1.1]
  PLANPX_2177: hypothetical protein [K14379; EC 3.1.3.2]
